# N-Glycan biosynthesis - Cucurbita pepo subsp. pepo (vegetable marrow)
KEGG pathway cpep00510
Organism: Cucurbita pepo subsp. pepo (vegetable marrow) (Eukaryotes > Plants > Eudicots > Cucumber family)
Derived from the reference map by orthology, which does not show that the pathway is active here.
Class: Metabolism > Glycan biosynthesis and metabolism

[N-glycan precursor biosynthesis (module M00055, complete in this genome)]
1. Dolichyl phosphate => N-Acetyl-D-glucosaminyldiphosphodolichol. UDP-N-acetyl-alpha-D-glucosamine + Dolichyl phosphate <=> UMP + N-Acetyl-D-glucosaminyldiphosphodolichol (R05969, EC 2.7.8.15). Catalysed by UDP-N-acetylglucosamine--dolichyl-phosphate N-acetylglucosaminephosphotransferase: 111780917, 111804567.
2. N-Acetyl-D-glucosaminyldiphosphodolichol => N,N'-Chitobiosyldiphosphodolichol. UDP-N-acetyl-D-glucosamine + N-Acetyl-D-glucosaminyldiphosphodolichol <=> UDP + N,N'-Chitobiosyldiphosphodolichol (R05970, EC 2.4.1.141). Catalysed by beta-1,4-N-acetylglucosaminyltransferase: 111792896; beta-1,4-N-acetylglucosaminyltransferase: 111800861, 111809933.
3. N,N'-Chitobiosyldiphosphodolichol => (GlcNAc)2 (Man)1 (PP-Dol)1. GDP-D-mannose + N,N'-Chitobiosyldiphosphodolichol <=> GDP + G00003 (R05972, EC 2.4.1.142). Catalysed by beta-1,4-mannosyltransferase: 111796158.
4. (GlcNAc)2 (Man)1 (PP-Dol)1 => (GlcNAc)2 (Man)2 (PP-Dol)1. GDP-D-mannose + G00003 <=> GDP + G00004 (R05973, EC 2.4.1.132). Catalysed by alpha-1,3/alpha-1,6-mannosyltransferase: 111781399.
5. (GlcNAc)2 (Man)2 (PP-Dol)1 => (GlcNAc)2 (Man)3 (PP-Dol)1. GDP-D-mannose + G00004 <=> GDP + G00005 (R06238, EC 2.4.1.257). Catalysed by alpha-1,3/alpha-1,6-mannosyltransferase: 111781399.
6. (GlcNAc)2 (Man)3 (PP-Dol)1 => (GlcNAc)2 (Man)4 (PP-Dol)1. G00005 + GDP-D-mannose <=> G10526 + GDP (R06127, EC 2.4.1.131). Catalysed by alpha-1,2-mannosyltransferase: LEW3 (111811686).
7. (GlcNAc)2 (Man)4 (PP-Dol)1 => (GlcNAc)2 (Man)5 (PP-Dol)1. G10526 + GDP-D-mannose <=> G00006 + GDP (R06128, EC 2.4.1.131). Catalysed by alpha-1,2-mannosyltransferase: LEW3.
8. (GlcNAc)2 (Man)5 (PP-Dol)1 => (GlcNAc)2 (Man)6 (PP-Dol)1. Dolichyl phosphate D-mannose + G00006 <=> Dolichyl phosphate + G10595 (R06258, EC 2.4.1.258). Catalysed by alpha-1,3-mannosyltransferase: ALG3 (111807027).
9. (GlcNAc)2 (Man)6 (PP-Dol)1 => (GlcNAc)2 (Man)7 (PP-Dol)1. Dolichyl phosphate D-mannose + G10595 <=> Dolichyl phosphate + G10596 (R06259, EC 2.4.1.259). Catalysed by alpha-1,2-mannosyltransferase: 111787754, 111796738.
10. (GlcNAc)2 (Man)7 (PP-Dol)1 => (GlcNAc)2 (Man)8 (PP-Dol)1. Dolichyl phosphate D-mannose + G10596 <=> Dolichyl phosphate + G10597 (R06260, EC 2.4.1.260). Catalysed by alpha-1,6-mannosyltransferase: ALG12 (111807199).
11. (GlcNAc)2 (Man)8 (PP-Dol)1 => (GlcNAc)2 (Man)9 (PP-Dol)1. Dolichyl phosphate D-mannose + G10597 <=> Dolichyl phosphate + G00007 (R06261, EC 2.4.1.261). Catalysed by alpha-1,2-mannosyltransferase: 111787754, 111796738.
12. From the substrate of step 1: Dolichyl phosphate => Dolichyl beta-D-glucosyl phosphate. UDP-glucose + Dolichyl phosphate <=> UDP + Dolichyl beta-D-glucosyl phosphate (R01005, EC 2.4.1.117). Catalysed by dolichyl-phosphate beta-glucosyltransferase: 111781841.
13. Dolichyl beta-D-glucosyl phosphate + (GlcNAc)2 (Man)9 (PP-Dol)1 => (Glc)1 (GlcNAc)2 (Man)9 (PP-Dol)1. Dolichyl D-glucosyl phosphate + G00007 <=> Dolichyl phosphate + G10598 (R06262, EC 2.4.1.267). Catalysed by alpha-1,3-glucosyltransferase: 111790566.
14. (Glc)1 (GlcNAc)2 (Man)9 (PP-Dol)1 => (Glc)2 (GlcNAc)2 (Man)9 (PP-Dol)1. Dolichyl D-glucosyl phosphate + G10598 <=> Dolichyl phosphate + G10599 (R06263, EC 2.4.1.265). Catalysed by alpha-1,3-glucosyltransferase: 111807545.
15. (Glc)2 (GlcNAc)2 (Man)9 (PP-Dol)1 => (Glc)3 (GlcNAc)2 (Man)9 (PP-Dol)1. Dolichyl D-glucosyl phosphate + G10599 <=> Dolichyl phosphate + G00008 (R06264, EC 2.4.1.256). Catalysed by alpha-1,2-glucosyltransferase: ALG10 (111782301).

[N-glycan precursor trimming (module M00073, complete in this genome)]
1. (Glc)3 (GlcNAc)2 (Man)9 (Asn)1 => (Glc)2 (GlcNAc)2 (Man)9 (Asn)1. H2O + G00009 <=> beta-D-Glucose + G00171 (R05979, EC 3.2.1.106). Catalysed by mannosyl-oligosaccharide glucosidase: GCS1 (111801444).
2. (Glc)2 (GlcNAc)2 (Man)9 (Asn)1 => (Glc)1 (GlcNAc)2 (Man)9 (Asn)1. H2O + G00171 <=> D-Glucose + G00010 (R05980, EC 3.2.1.207). Catalysed by mannosyl-oligosaccharide alpha-1,3-glucosidase: 111777344, 111794593.
3. (Glc)1 (GlcNAc)2 (Man)9 (Asn)1 => (GlcNAc)2 (Man)9 (Asn)1. H2O + G00010 <=> D-Glucose + G00011 (R05981, EC 3.2.1.207). Catalysed by mannosyl-oligosaccharide alpha-1,3-glucosidase: 111777344, 111794593.
4. (GlcNAc)2 (Man)9 (Asn)1 => (GlcNAc)2 (Man)8 (Asn)1. H2O + G00011 <=> D-Mannose + G10694 (R06722, EC 3.2.1.209). Catalysed by endoplasmic reticulum Man9GlcNAc2 1,2-alpha-mannosidase: 111804180, 111781525.
5. (GlcNAc)2 (Man)8 (Asn)1 => (GlcNAc)2 (Man)5 (Asn)1. G10694 + 3 H2O <=> G00012 + 3 D-Mannose (R12479, EC 3.2.1.113). Catalysed by mannosyl-oligosaccharide alpha-1,2-mannosidase: 111778888, MNS1 (111806937).

[Further reactions]
  (GlcNAc)3 (Man)5 (Asn)1 => (GlcNAc)3 (Man)3 (Asn)1. G00013 + 2 H2O <=> G00014 + 2 alpha-D-Mannose (R05984, EC 3.2.1.114). Catalysed by alpha-mannosidase II: 111792352, GMII (111790312).
  (GlcNAc)3 (Man)3 (Asn)1 => (GlcNAc)4 (Man)3 (Asn)1. UDP-N-acetyl-D-glucosamine + G00014 <=> UDP + G00015 (R05985, EC 2.4.1.143). Catalysed by alpha-1,6-mannosyl-glycoprotein beta-1,2-N-acetylglucosaminyltransferase: 111786923, 111811705.
  (GlcNAc)4 (Man)3 (Asn)1 => (GlcNAc)5 (Man)3 (Asn)1. UDP-N-acetyl-D-glucosamine + G00015 <=> UDP + G00019 (R05986, EC 2.4.1.144). Catalysed by beta-1,4-mannosyl-glycoprotein beta-1,4-N-acetylglucosaminyltransferase: 111778753, 111779818, 111809392, 111792190, 111809899, 111801366.
  (Glc)3 (GlcNAc)2 (Man)9 (PP-Dol)1 + Protein asparagine => Dolichyl diphosphate + (Glc)3 (GlcNAc)2 (Man)9 (Asn)1. Protein asparagine + G00008 <=> Dolichyl diphosphate + G00009 (R05976, EC 2.4.99.18). Catalysed by dolichyl-diphosphooligosaccharide---protein glycosyltransferase: 111783029, 111780361, 111802310, 111793685; dolichyl-diphosphooligosaccharide---protein glycosyltransferase subunit 1 (ribophorin I): 111805295, 111798651, 111802268; dolichyl-diphosphooligosaccharide---protein glycosyltransferase subunit 2 (ribophorin II): 111782915, 111788862; dolichyl-diphosphooligosaccharide---protein glycosyltransferase subunit DAD1/OST2: 111809745, 111800879; dolichyl-diphosphooligosaccharide---protein glycosyltransferase subunit DDOST/WBP1: 111777645; dolichyl-diphosphooligosaccharide---protein glycosyltransferase subunit MAGT1/TUSC3: 111804459; oligosaccharyltransferase complex subunit OSTC: 111794066; transmembrane protein 258: 111779719, 111792923.
  Dolichol => Dolichyl phosphate. CTP + Dolichol <=> CDP + Dolichyl phosphate (R01018, EC 2.7.1.108). Catalysed by dolichol kinase: 111782845.
  GDP-mannose + Dolichyl phosphate => Dolichyl phosphate D-mannose. GDP-mannose + Dolichyl phosphate <=> GDP + Dolichyl phosphate D-mannose (R01009, EC 2.4.1.83). Catalysed by dolichol-phosphate mannosyltransferase: DPMS1 (111786344); dolichol phosphate-mannose biosynthesis regulatory protein: 111800883, 111810150; dolichol-phosphate mannosyltransferase subunit 3: 111810582, 111793738.
  (GlcNAc)2 (Man)5 (Asn)1 => (GlcNAc)3 (Man)5 (Asn)1. UDP-N-acetyl-D-glucosamine + G00012 <=> UDP + G00013 (R05983, EC 2.4.1.101). Catalysed by alpha-1,3-mannosyl-glycoprotein beta-1,2-N-acetylglucosaminyltransferase: CGL1 (111811703).
  Dolichyl diphosphate => Dolichyl phosphate. Dolichyl diphosphate + H2O <=> Dolichyl phosphate + Orthophosphate (R01004, EC 3.6.1.43). Catalysed by dolichyldiphosphatase: LPPGAMMA (111801127).
  Polyprenol => Dolichol. Dolichol + NADP+ <=> Polyprenol + NADPH + H+ (R12299, EC 1.3.1.94). Catalysed by 3-oxo-5-alpha-steroid 4-dehydrogenase 3 / polyprenol reductase: 111793137.
  ditrans,polycis-Polyprenal => Dolichal. Dolichal + NADP+ <=> ditrans,polycis-Polyprenal + NADPH + H+ (R13444, EC 1.3.1.94). Catalysed by 3-oxo-5-alpha-steroid 4-dehydrogenase 3 / polyprenol reductase: 111793137.

[Interactions and regulation (reference wiring, genes placed by orthology)]
  Key: -> activation, -| inhibition, => induced expression, =| repressed expression, --- binding, -+- dissociation, ..> indirect effect, -/- lost interaction, ... state change.
  111804180 [MAN1B]/111781525 [MAN1B] is linked to MNS1/111778888 [MAN1A_C] (relation type not given)
  MNS1/111778888 [MAN1A_C] is linked to CGL1 (relation type not given)

[Modules complete in this genome]
  N-glycan precursor biosynthesis (M00055)
  N-glycosylation by oligosaccharyltransferase (M00072)
  N-glycan precursor trimming (M00073)
